Organism: Hyunsoonleella flava. Proteins placed by automatic annotation (unreviewed entries).

Member: glucose-6-phosphate isomerase (EC 5.3.1.9). Genes: pgi (EYD45_09655, A0A4Q9FG73)
  alpha-D-glucose 6-phosphate = beta-D-fructose 6-phosphate [RHEA:11816]
Member: triose-phosphate isomerase (EC 5.3.1.1). Genes: tpiA (EYD45_14260, A0A4Q9FH63)
  D-glyceraldehyde 3-phosphate = dihydroxyacetone phosphate [RHEA:18585]
Member: phosphoenolpyruvate carboxykinase (ATP) (EC 4.1.1.49). Genes: pckA (EYD45_15890, A0A4Q9FCL8), pckA (EYD45_00710, A0A4Q9FL95)
  oxaloacetate + ATP = phosphoenolpyruvate + ADP + CO2 [RHEA:18617]

Pathway: gluconeogenesis (carbohydrate biosynthesis) in Hyunsoonleella flava.
